Organism: Daucus carota
Source: MapMan bin assignment (PLAZA 5.0)

Genes assigned to this bin (1):
- DCAR_013342

MapMan bin: Secondary metabolism > terpenoids > carotenoid biosynthesis > xanthophylls > carotenoid hydroxylase activities > carotenoid hydroxylase
Identifier: 9.1.6.2.1.4
Parent bin: Secondary metabolism > terpenoids > carotenoid biosynthesis > xanthophylls > carotenoid hydroxylase activities
